ATP-dependent chromatin remodeling - Astur gentilis (Northern goshawk)
KEGG pathway agen03082
Organism: Astur gentilis (Northern goshawk) (Eukaryotes > Animals > Birds > Accipitriformes)
Genes are placed on KEGG's reference pathway by orthology. The organism may not use every step.
Only part of this genome's gene assignments is listed here.
Class: Genetic Information Processing > Chromosome

[Genes]
* POLE3 (126052429): DNA polymerase epsilon subunit 3 [K02326; EC 2.7.7.7]
* RUVBL1 (126049933): ruvB-like 1 [K04499; EC 5.6.2.4]
* UCHL5 (126041685): ubiquitin carboxyl-terminal hydrolase isozyme L5 isoform X1 [K05610; EC 3.4.19.12]
* 126043292: actin, cytoplasmic type 5 [K05692]
* ACTG1 (126043469): actin, cytoplasmic 2 [K05692]
* ACTB (126053368): actin, cytoplasmic 1 [K05692]
* HDAC2 (126045994): histone deacetylase 2 [K06067; EC 3.5.1.98]
* HDAC1 (126047176): histone deacetylase 1 [K06067; EC 3.5.1.98]
* TRRAP (126033891): transformation/transcription domain-associated protein [K08874]
* YY1 (126050703): transcriptional repressor protein YY1 [K09201]
* RBBP4 (126046988): histone-binding protein RBBP4 [K10752]
* 126034526: histone H2A-IV [K11251]
* KAT5 (126053413): histone acetyltransferase KAT5 isoform X1 [K11304; EC 2.3.1.48]
* ING3 (126044564): inhibitor of growth protein 3 [K11319]
* 126041387: E1A-binding protein p400 [K11320; EC 5.6.2.-]
* BRD8 (126050929): bromodomain-containing protein 8 [K11321]
* DMAP1 (126042123): DNA methyltransferase 1-associated protein 1 [K11324]
* MORF4L1 (126043564): mortality factor 4-like protein 1 [K11339]
* ACTL6A (126039495): actin-like protein 6A [K11340]
* YEATS4 (126034406): YEATS domain-containing protein 4 [K11341]
* MRGBP (126045686): MRG-binding protein [K11343]
* MEAF6 (126047056): chromatin modification-related protein EAF6 [K11344]
* MBD2 (126035608): methyl-CpG-binding domain protein 2 [K11590]
* MBD3 (126041997): methyl-CpG-binding domain protein 3 [K11591]
* CHD3 (126034654): chromodomain-helicase-DNA-binding protein 3 [K11642; EC 5.6.2.-]
* CHD4 (126049088): chromodomain-helicase-DNA-binding protein 4 [K11643; EC 5.6.2.-]
* SMARCA2 (126036629): probable global transcription activator SNF2L2 isoform X1 [K11647; EC 5.6.2.-]
* SMARCB1 (126040819): SWI/SNF-related matrix-associated actin-dependent regulator of chromatin subfamily B member 1 [K11648]
* SMARCD1 (126046294): SWI/SNF-related matrix-associated actin-dependent regulator of chromatin subfamily D member 1 [K11650]
* SMARCE1 (126038531): SWI\/SNF-related matrix-associated actin-dependent regulator of chromatin subfamily E member 1 isoform X1 [K11651]
* ACTL6B (126034607): actin-like protein 6B [K11652]
* ARID1B (126038801): AT-rich interactive domain-containing protein 1B isoform X1 [K11653]
* ARID1A (126046916): AT-rich interactive domain-containing protein 1A isoform X1 [K11653]
* SMARCA5 (126044793): SWI/SNF-related matrix-associated actin-dependent regulator of chromatin subfamily A member 5 [K11654; EC 5.6.2.-]
* BAZ1A (126049408): bromodomain adjacent to zinc finger domain protein 1A [K11655]
* CHRAC1 (126046890): chromatin accessibility complex protein 1 [K11656]
* RSF1 (126048496): remodeling and spacing factor 1 [K11657]
* BAZ1B (126039150): bromodomain adjacent to zinc finger domain protein 1B [K11658]
* RBBP7 (126052884): histone-binding protein RBBP7 [K11659]
* MTA2 (126033884): LOW QUALITY PROTEIN: metastasis-associated protein MTA2 [K11660]
* MTA1 (126041493): metastasis-associated protein MTA1 isoform X1 [K11660]
* MTA3 (126052772): metastasis-associated protein MTA3 isoform X1 [K11660]
* ACTR6 (126034355): actin-related protein 6 [K11662]
* ZNHIT1 (126034663): zinc finger HIT domain-containing protein 1 [K11663]
* VPS72 (126040978): vacuolar protein sorting-associated protein 72 [K11664]
* INO80 (126049210): chromatin-remodeling ATPase INO80 [K11665; EC 5.6.2.-]
* INO80B (126052984): INO80 complex subunit B [K11666]
* INO80C (126051315): INO80 complex subunit C [K11667]
* INO80D (126041675): INO80 complex subunit D [K11668]
* NFRKB (126038496): nuclear factor related to kappa-B-binding protein [K11671]
* ACTR5 (126045611): actin-related protein 5 [K11672]
* ACTR8 (126049734): actin-related protein 8 [K11673]
* MCRS1 (126046448): microspherule protein 1 [K11674]
* BRD7 (126041286): bromodomain-containing protein 7 [K11723]
* SMARCA1 (126050033): SWI/SNF-related matrix-associated actin-dependent regulator of chromatin subfamily A member 1 [K11727; EC 5.6.2.-]
* BPTF (126043352): nucleosome-remodeling factor subunit BPTF [K11728]
* PBRM1 (126049649): protein polybromo-1 [K11757]
* ARID2 (126044275): AT-rich interactive domain-containing protein 2 [K11765]
* BAZ2A (126046290): bromodomain adjacent to zinc finger domain protein 2A [K15224]
* SS18 (126047390): protein SSXT isoform X1 [K15623]
* BRD9 (126048558): bromodomain-containing protein 9 [K22184]
* PHF10 (126051501): BRG1-associated factor 45A [K22197]
* GATAD2B (126041370): transcriptional repressor p66-beta [K23194]
* GATAD2A (126042263): transcriptional repressor p66-alpha isoform X1 [K23194]
* PHF6 (126049997): PHD finger protein 6 isoform X1 [K23310]
* BACC1 (126034630): chromatin complexes subunit BAP18 [K23406]
* BICRA (126035709): BRD4-interacting chromatin-remodeling complex-associated protein [K25612]
* CECR2 (126047774): cat eye syndrome critical region protein 2 [K25830]
* BAZ2B (126042389): bromodomain adjacent to zinc finger domain protein 2B [K26167]
* CDK2AP1 (126040880): cyclin-dependent kinase 2-associated protein 1 [K26454]
